A KEGG organism pathway
Organism: Paraburkholderia fungorum (Prokaryotes > Bacteria > Betaproteobacteria > Paraburkholderia)
Genes are placed on KEGG's reference pathway by orthology. The organism may not use every step.

[Genes]
  rnc (OI25_2522): ribonuclease III [K03685; EC 3.1.26.3]
  OI25_2452: exonuclease family protein [K13288; EC 3.1.-.-]
  OI25_4496: RIO1 family protein [K07178; EC 2.7.11.1]

Name of this pathway: Ribosome biogenesis in eukaryotes - Paraburkholderia fungorum
KEGG pathway bfn03008
Class: Genetic Information Processing > Translation
